Organism: Rattus norvegicus (translated from human by orthology)
Evidence: text mining, prediction, high-throughput screens or automatic expansion of pathway diagrams; not curated as such by hand

Text-mined or predicted regulation:
1. Transcription factors without a cited paper, each regulates transcription of [this gene product]: A0A8I5ZMQ8, Egr1, Foxa1, Gata2, Gata3, Hnf4a, Mitf, Tfap2c [PAZAR, DoRothEA confidence D]; A0A8I6ADX8, A0A8I6AKC1, A6HL66, A6IHU9, A6IUK8, Bach2, Bcl6, Cdx2, Gata6, Pou4f2, Znf750 [ReMap, DoRothEA confidence D]; A6IXY6 [ARACNe-GTEx, ReMap, DoRothEA confidence C]; Fos [JASPAR, PAZAR, DoRothEA confidence C]; Runx1 [ARACNe-GTEx, PAZAR, DoRothEA confidence D]

Target: Plekhg1
Identifier: D4AE81